Pathway: Methane metabolism - Paenibacillus tritici
KEGG pathway ptri00680
Organism: Paenibacillus tritici (Prokaryotes > Bacteria > Bacilli > Paenibacillus)
The steps and any description are KEGG's general ones. This genome's genes are matched to them by orthology.
Class: Metabolism > Energy metabolism

Methane is metabolized principally by methanotrophs and methanogens in the global carbon cycle. Methanotrophs consume methane as the only source of carbon, while methanogens produce methane as a metabolic byproduct. Methylotrophs, which are microorganisms that can obtain energy for growth by oxidizing one-carbon compounds, such as methanol and methane, are situated between methanotrophs and methanogens. Methanogens can obtain energy for growth by converting a limited number of substrates to methane under anaerobic conditions. Three types of methanogenic pathways are known: CO2 to methane, methanol to methane, and acetate to methane. Methanogens use 2-mercaptoethanesulfonate (CoM; coenzyme M) as the terminal methyl carrier in methanogenesis and have four enzymes for CoM biosynthesis. Coenzyme B-Coenzyme M heterodisulfide reductase (Hdr), requiring for the final reaction steps of methanogenic pathway, is divided into two types: cytoplasmic HdrABC in most methanogens and membrane-bound HdrED in Methanosarcina species. In methanotrophs and methyltrophs methane is oxidized to form formaldehyde, which is at the diverging point for further oxidation to CO2 for energy source and assimilation for biosynthesis. There are three pathways that convert formaldehyde to C2 or C3 compounds: serine pathway, ribulose monophosphate pathway, and xylulose monophosphate pathway. The first two pathways are found in prokaryotes and the third is found in yeast. As a special case of methylotrophs, various amines can be used as carbon sources in trimethylamine metabolism.

[Formaldehyde assimilation, ribulose monophosphate pathway (module M00345, complete in this genome)]
1) D-Ribulose 5-phosphate + Formaldehyde <=> D-arabino-Hex-3-ulose 6-phosphate (R05338, EC 4.1.2.43). Catalysed by 3-hexulose-6-phosphate synthase: hxlA (KDC22_31575).
2) D-arabino-Hex-3-ulose 6-phosphate <=> D-Fructose 6-phosphate (R05339, EC 5.3.1.27). Catalysed by 6-phospho-3-hexuloisomerase: hxlB (KDC22_31570).
3) D-Fructose 6-phosphate => D-Fructose 1,6-bisphosphate. ATP + D-Fructose 6-phosphate <=> ADP + D-Fructose 1,6-bisphosphate (R00756, EC 2.7.1.11). Catalysed by 6-phosphofructokinase 1: pfkA (KDC22_11135).
4) D-Fructose 1,6-bisphosphate <=> D-Glyceraldehyde 3-phosphate. D-Fructose 1,6-bisphosphate <=> Glycerone phosphate + D-Glyceraldehyde 3-phosphate (R01068, EC 4.1.2.13). Catalysed by fructose-bisphosphate aldolase, class I: KDC22_10305; fructose-bisphosphate aldolase, class II: fba (KDC22_00595), KDC22_28485.

[Serine biosynthesis, glycerate-3P => serine (module M00020, complete in this genome)]
1) 3-Phospho-D-glycerate => 3-Phosphonooxypyruvate. 3-Phospho-D-glycerate + NAD+ <=> 3-Phosphonooxypyruvate + NADH + H+ (R01513, EC 1.1.1.95). Catalysed by D-3-phosphoglycerate dehydrogenase / 2-oxoglutarate reductase: serA (KDC22_21065).
2) 3-Phosphonooxypyruvate => O-Phospho-L-serine. O-Phospho-L-serine + 2-Oxoglutarate <=> 3-Phosphonooxypyruvate + L-Glutamate (R04173, EC 2.6.1.52). Catalysed by phosphoserine aminotransferase: serC (KDC22_09075).
3) O-Phospho-L-serine => L-Serine. O-Phospho-L-serine + H2O <=> L-Serine + Orthophosphate (R00582, EC 3.1.3.3). Catalysed by phosphoserine phosphatase: KDC22_18560.

[Further reactions]
* Glycine => L-Serine. 5,10-Methylenetetrahydrofolate + Glycine + H2O <=> Tetrahydrofolate + L-Serine (R00945, EC 2.1.2.1). Catalysed by glycine hydroxymethyltransferase: KDC22_30765.
* 2-Phospho-D-glycerate <=> Phosphoenolpyruvate. 2-Phospho-D-glycerate <=> Phosphoenolpyruvate + H2O (R00658, EC 4.2.1.11). Catalysed by enolase 1/2/3: eno (KDC22_00920).
* Phosphoenolpyruvate => Oxaloacetate. Orthophosphate + Oxaloacetate <=> H2O + Phosphoenolpyruvate + CO2 (R00345, EC 4.1.1.31). Catalysed by phosphoenolpyruvate carboxylase: ppc (KDC22_29330).
* Oxaloacetate => (S)-Malate. (S)-Malate + NAD+ <=> Oxaloacetate + NADH + H+ (R00342, EC 1.1.1.37). Catalysed by malate dehydrogenase: mdh (KDC22_10025).
* Acetate <=> Acetyl phosphate. ATP + Acetate <=> ADP + Acetyl phosphate (R00315, EC 2.7.2.1). Catalysed by acetate kinase: KDC22_20665.
* Acetate <=> Acetyl-CoA. ATP + Acetate + CoA <=> AMP + Diphosphate + Acetyl-CoA (R00235, EC 6.2.1.1). Catalysed by acetyl-CoA synthetase: KDC22_04125, acsA (KDC22_13480).
* (2R)-3-Sulfolactate => 3-Sulfopyruvate. (2R)-3-Sulfolactate + NAD+ <=> 3-Sulfopyruvate + NADH + H+ (R07136, EC 1.1.1.37). Catalysed by malate dehydrogenase: mdh.
* D-Fructose 1,6-bisphosphate => D-Fructose 6-phosphate. D-Fructose 1,6-bisphosphate + H2O <=> D-Fructose 6-phosphate + Orthophosphate (R00762, EC 3.1.3.11). Catalysed by fructose-1,6-bisphosphatase II: glpX (KDC22_05380).
* L-Serine => 5,10-Methylenetetrahydromethanopterin. L-Serine + 5,6,7,8-Tetrahydromethanopterin <=> 5,10-Methylenetetrahydromethanopterin + Glycine + H2O (R09099, EC 2.1.2.1). Catalysed by glycine hydroxymethyltransferase: KDC22_30765.
* 2-Phospho-D-glycerate <=> 3-Phospho-D-glycerate (R01518, EC 5.4.2.11, 5.4.2.12). Catalysed by 2,3-bisphosphoglycerate-dependent phosphoglycerate mutase: KDC22_05580, gpmA (KDC22_27310); 2,3-bisphosphoglycerate-independent phosphoglycerate mutase: gpmI (KDC22_00915); 2,3-bisphosphoglycerate-dependent phosphoglycerate mutase: KDC22_05495.
* Acetyl-CoA => Pyruvate. 2 Reduced ferredoxin + Acetyl-CoA + CO2 + 2 H+ <=> 2 Oxidized ferredoxin + Pyruvate + CoA (R01196, EC 1.2.7.1). Catalysed by pyruvate ferredoxin oxidoreductase alpha subunit: KDC22_18855; pyruvate ferredoxin oxidoreductase gamma subunit: KDC22_18860.
* S-(Hydroxymethyl)glutathione => S-Formylglutathione. S-(Hydroxymethyl)glutathione + NAD+ <=> S-Formylglutathione + NADH + H+ (R06983, EC 1.1.1.284). Catalysed by S-(hydroxymethyl)glutathione dehydrogenase / alcohol dehydrogenase: KDC22_17975, KDC22_32715.

[Compounds on the reference map, across all species]
CO2; Pyruvate; Acetyl-CoA; Acetate; Oxaloacetate; Glycine; Glyoxylate; Formate; L-Serine; Formaldehyde; Phosphoenolpyruvate; L-Tyrosine; D-Fructose 6-phosphate; Tetrahydrofolate; Glycerone phosphate; D-Glyceraldehyde 3-phosphate; Methanol; 5,10-Methylenetetrahydrofolate; (S)-Malate; Hydroxypyruvate; Glycerone; 3-Phospho-D-glycerate; D-Ribulose 5-phosphate; Methylamine; Acetyl phosphate; D-Xylulose 5-phosphate; CO; D-Glycerate; 2-Oxoadipate; D-Fructose 1,6-bisphosphate; Tyramine; Dimethylamine; Trimethylamine; Sulfoacetaldehyde; 2-Phospho-D-glycerate; Methanofuran; Coenzyme F420; Formylmethanofuran; O-Phospho-L-serine; S-Formylglutathione; N-Methyl-L-glutamate; Reduced coenzyme F420; Trimethylamine N-oxide; 5,6,7,8-Tetrahydromethanopterin; 5-Formyl-5,6,7,8-tetrahydromethanopterin; Methane; 3-Phosphonooxypyruvate; Coenzyme M; 2-(Methylthio)ethanesulfonate; 5,10-Methenyltetrahydromethanopterin; L-Malyl-CoA; 5,10-Methylenetetrahydromethanopterin; 5-Methyl-5,6,7,8-tetrahydromethanopterin; Coenzyme B; 5-Amino-6-(1-D-ribitylamino)uracil; Coenzyme M 7-mercaptoheptanoylthreonine-phosphate heterodisulfide; 3-Sulfopyruvate; D-arabino-Hex-3-ulose 6-phosphate; (2R)-O-Phospho-3-sulfolactate; (2R)-3-Sulfolactate; S-(Hydroxymethyl)glutathione; (R)-(Homo)2-citrate; 2-Oxopimelate; 2-Oxosuberate; 7-Oxoheptanoic acid; 7-Mercaptoheptanoic acid; 7-Mercaptoheptanoylthreonine; (-)-threo-Iso(homo)2-citrate; (R)-(Homo)3-citrate; (-)-threo-Iso(homo)3-citrate; 5-Methyl-H4SPT; Tetrahydrosarcinapterin; Coenzyme F420-3; Coenzyme F420-1; Coenzyme F420-0; 7,8-Didemethyl-8-hydroxy-5-deazariboflavin; (2S)-Lactyl-2-diphospho-5'-guanosine; (2S)-2-Phospholactate; cis-(Homo)2-aconitate; cis-(Homo)3-aconitate; gamma-Glutamyltyramine; (5-Formylfuran-3-yl)methyl phosphate; [5-(Aminomethyl)furan-3-yl]methyl phosphate; [5-(Aminomethyl)furan-3-yl]methyl diphosphate; (4-{4-[2-(gamma-L-Glutamylamino)ethyl]phenoxymethyl}furan-2-yl)methanamine; 5-Amino-5-(4-hydroxybenzyl)-6-(D-ribitylimino)-5,6-dihydrouracil; Dehydro coenzyme F420-0; Enolpyruvoyl-2-diphospho-5'-guanosine

[Modules complete in this genome]
* Serine biosynthesis, glycerate-3P => serine (M00020)
* Formaldehyde assimilation, ribulose monophosphate pathway (M00345)

[Related pathways]
* Glycolysis / Gluconeogenesis; Pentose phosphate pathway; Glycine, serine and threonine metabolism; Lysine biosynthesis; Glyoxylate and dicarboxylate metabolism; Other carbon fixation pathways; Riboflavin metabolism; Folate biosynthesis; Nitrogen metabolism; Sulfur metabolism
